L-proline biosynthesis in Altererythrobacter ishigakiensis

Class: Amino-acid biosynthesis. Proteins placed by automatic annotation (unreviewed entries).

Sub-pathway: L-glutamate 5-semialdehyde from L-glutamate
Step 1 of 2: glutamate 5-kinase (EC 2.7.2.11). Genes: proB (JN10_0879, A0A562UUF2), proB (JN10_1138, A0A562UV66)
  L-glutamate + ATP = L-glutamyl 5-phosphate + ADP [RHEA:14877]
Step 2 of 2: glutamate-5-semialdehyde dehydrogenase (EC 1.2.1.41). Genes: proA (JN10_0264, A0A562USR7), proA (JN10_0877, A0A562UUF5)
  L-glutamate 5-semialdehyde + phosphate + NADP(+) = L-glutamyl 5-phosphate + NADPH + H(+) [RHEA:19541]

Sub-pathway: L-proline from L-glutamate 5-semialdehyde
Step 1 of 1: pyrroline-5-carboxylate reductase (EC 1.5.1.2). Genes: proC (JN10_0878, A0A562UUE1), proC (JN10_1133, A0A562UVB2)
  L-proline + NADP(+) = (S)-1-pyrroline-5-carboxylate + NADPH + 2 H(+) [RHEA:14109]
  L-proline + NAD(+) = (S)-1-pyrroline-5-carboxylate + NADH + 2 H(+) [RHEA:14105]
